Organism: Marinobacter adhaerens HP15. Proteins placed by automatic annotation (unreviewed entries).

Sub-pathway: protoheme from protoporphyrin-IX
Step 1 of 1: protoporphyrin ferrochelatase (EC 4.98.1.1); coproporphyrin ferrochelatase (EC 4.99.1.9). Genes: hemH (HP15_1782, E4PNQ2)
  heme b + 2 H(+) = protoporphyrin IX + Fe(2+) [RHEA:22584]
  Fe-coproporphyrin III + 2 H(+) = coproporphyrin III + Fe(2+) [RHEA:49572]

Not placed at a step:
Other members. Genes: HP15_237 (E4PK70)

Pathway: protoheme biosynthesis (porphyrin-containing compound metabolism) in Marinobacter adhaerens HP15.
